NAD(+) biosynthesis in Rhodococcus pyridinivorans

Class: Cofactor biosynthesis. Proteins placed by automatic annotation (unreviewed entries).

Sub-pathway: iminoaspartate from L-aspartate (dehydrogenase route)
Step 1 of 1: aspartate dehydrogenase (EC 1.4.1.21). Genes: nadX (INP59_19850, A0A7M2XTY2)
  L-aspartate + NAD(+) + H2O = oxaloacetate + NH4(+) + NADH + H(+) [RHEA:11788]
  L-aspartate + NADP(+) + H2O = oxaloacetate + NH4(+) + NADPH + H(+) [RHEA:11784]

Sub-pathway: iminoaspartate from L-aspartate (oxidase route)
Step 1 of 1: L-aspartate oxidase (EC 1.4.3.16). Genes: INP59_13530 (A0A7M2XGR4)
  L-aspartate + O2 = iminosuccinate + H2O2 [RHEA:25876]

Sub-pathway: nicotinate D-ribonucleotide from nicotinate
Step 1 of 1: nicotinate phosphoribosyltransferase (EC 6.3.4.21). Genes: INP59_08290 (A0A7M2XTR5)
  5-phospho-alpha-D-ribose 1-diphosphate + nicotinate + ATP + H2O = nicotinate beta-D-ribonucleotide + ADP + phosphate + diphosphate [RHEA:36163]

Sub-pathway: quinolinate from iminoaspartate
Step 1 of 1: quinolinate synthase (EC 2.5.1.72). Genes: nadA (INP59_13535, A0A7T7RLZ6)
  iminosuccinate + dihydroxyacetone phosphate = quinolinate + phosphate + 2 H2O + H(+) [RHEA:25888]

Sub-pathway: nicotinate D-ribonucleotide from quinolinate
Step 1 of 1: nicotinate-nucleotide diphosphorylase (carboxylating) (EC 2.4.2.19). Genes: INP59_13525 (A0A7M2XH41)
  nicotinate beta-D-ribonucleotide + CO2 + diphosphate = quinolinate + 5-phospho-alpha-D-ribose 1-diphosphate + 2 H(+) [RHEA:12733]

Sub-pathway: deamido-NAD(+) from nicotinate D-ribonucleotide
Step 1 of 1: nicotinate-nucleotide adenylyltransferase (EC 2.7.7.18). Genes: nadD (INP59_15100, A0A7T7RM58)
  nicotinate beta-D-ribonucleotide + ATP + H(+) = deamido-NAD(+) + diphosphate [RHEA:22860]

Sub-pathway: NAD(+) from deamido-NAD(+) (ammonia route)
Step 1 of 1: NAD(+) synthase (EC 6.3.1.5). Genes: nadE (INP59_15575, A0A7T7LF29)
  deamido-NAD(+) + NH4(+) + ATP = AMP + diphosphate + NAD(+) + H(+) [RHEA:21188]
